acyl-CoA hydrolysis

Organism: Brassica rapa FPsc
Source: Brapa_FPscCyc table of 20180702 (computationally predicted pathway/genome database)

Identifier: PWY-5148
Synonyms: acyl-CoA thioesterase pathway
Pathway class: Fatty Acid and Lipid Biosynthesis
Evidence in the reference record: experimental

Summary (from the reference record of this pathway):
Acyl-CoA thioesterase hydrolyzes fatty acyl-CoAs to free fatty acids. In eukaryotes, the enzyme activity has been detected in the cytosol, ER, mitochondrion and peroxisome. In prokaryotes, the enzymes activity is localized in the periplasm and cytosol. The physiological roles of acyl-CoA thioesterase remain unclear. Works in animal and yeast shed some preliminary clue about the involvement of the enzyme in fatty acid oxidation. ACH2 is the first cloned plant acyl-CoA thioesterase[PMID 14660652]. The gene is highly expressed in mature tissues rather than in germinating seedlings where fatty acid beta-oxidation predominantly occurs. It indicates the role of ACH2 is not linked to fatty acid oxidation.

Steps:
1. a 2,3,4-saturated fatty acyl CoA + H2O => a 2,3,4-saturated fatty acid + coenzyme A + H+ (EC 3.1.2.20; THIOESTER-RXN; location: periplasm (sensu Gram-negative Bacteria), cytosol)
   enzyme: acyl-CoA hydrolase, encoded by Brara.J00243, Brara.I00398, Brara.H03057, Brara.H00178, Brara.E01342, Brara.D01839, Brara.D00117, Brara.A03073
   enzyme: acyl-CoA thioesterase, encoded by Brara.J00026, Brara.C02904, Brara.B02560

Genes (11): Brara.J00243, Brara.J00026, Brara.I00398, Brara.H03057, Brara.H00178, Brara.E01342, Brara.D01839, Brara.D00117, Brara.C02904, Brara.B02560, Brara.A03073
